AMP biosynthesis via de novo pathway in Nilaparvata lugens

Class: Purine metabolism. Proteins placed by automatic annotation (unreviewed entries).

Sub-pathway: AMP from IMP
Step 1 of 2: adenylosuccinate synthase (EC 6.3.4.4). Genes: A0A1I9WLK5, A0A1S6KZC4, A0A1S6KZE0
  IMP + L-aspartate + GTP = N(6)-(1,2-dicarboxyethyl)-AMP + GDP + phosphate + 2 H(+) [RHEA:15753]
Step 2 of 2: adenylosuccinate lyase (EC 4.3.2.2). Genes: B8ZX65
  (2S)-2-[5-amino-1-(5-phospho-beta-D-ribosyl)imidazole-4-carboxamido]succinate = 5-amino-1-(5-phospho-beta-D-ribosyl)imidazole-4-carboxamide + fumarate [RHEA:23920]
  N(6)-(1,2-dicarboxyethyl)-AMP = fumarate + AMP [RHEA:16853]
